Iron-sulfur cluster biosynthesis in Candida maltosa Xu316

Class: Cofactor biosynthesis. Proteins placed by automatic annotation (unreviewed entries).

Other members. Genes: G210_3875 (M3JU66)
